L-valine biosynthesis in Brevundimonas vancanneytii

Class: Amino-acid biosynthesis. Proteins placed by automatic annotation (unreviewed entries).

Sub-pathway: L-valine from pyruvate
Step 1 of 4: acetolactate synthase (EC 2.2.1.6). Genes: ilvG_2 (NCTC9239_03071, A0A4P1KIA6)
  2 pyruvate + H(+) = (2S)-2-acetolactate + CO2 [RHEA:25249]
Step 2 of 4: ketol-acid reductoisomerase (NADP(+)) (EC 1.1.1.86); ketol-acid reductoisomerase [NAD(P)(+)] (EC 1.1.1.383). Genes: ilvC (NCTC9239_03070, A0A4P1KFT0)
  (2R)-2,3-dihydroxy-3-methylbutanoate + NADP(+) = (2S)-2-acetolactate + NADPH + H(+) [RHEA:22068]
  (2R,3R)-2,3-dihydroxy-3-methylpentanoate + NADP(+) = (S)-2-ethyl-2-hydroxy-3-oxobutanoate + NADPH + H(+) [RHEA:13493]
Step 4 of 4: branched-chain-amino-acid transaminase (EC 2.6.1.42). Genes: ilvE_2 (NCTC9239_03074, A0A4P1KFU8)
  L-isoleucine + 2-oxoglutarate = (S)-3-methyl-2-oxopentanoate + L-glutamate [RHEA:24801]
  L-leucine + 2-oxoglutarate = 4-methyl-2-oxopentanoate + L-glutamate [RHEA:18321]
  L-valine + 2-oxoglutarate = 3-methyl-2-oxobutanoate + L-glutamate [RHEA:24813]
Step 4 of 4: branched-chain-amino-acid transaminase (EC 2.6.1.42). Genes: ilvE_1 (NCTC9239_02409, A0A4P1KA88)
  L-valine + 2-oxoglutarate = 3-methyl-2-oxobutanoate + L-glutamate [RHEA:24813]
  L-leucine + 2-oxoglutarate = 4-methyl-2-oxopentanoate + L-glutamate [RHEA:18321]
  L-isoleucine + 2-oxoglutarate = (S)-3-methyl-2-oxopentanoate + L-glutamate [RHEA:24801]
